Acyl-CoA synthetase pathway

Organism: Nelumbo nucifera
Source: Plant Reactome R-NNU-1119623

Inferred computationally, by protein orthology, from the curated rice pathway; names of forms and residue numbers follow that pathway's proteins.

Part of: Fatty acid and lipid metabolism

Steps:

Step 1: a fatty acid+coenzyme A+ATP->a fatty acyl CoA+diphosphate+AMP
a fatty acid + CoA-SH + ATP -> FACoA + PPi + AMP
Takes place in: cytosol
Catalysed by: Homologues of Long-chain-fatty-acid--CoA ligase (LOC_OS12G07110.1), long-chain fatty acid-CoA ligase activity (EC 6.2.1.3)
Where:
  a fatty acid = fatty acid
  CoA-SH = coenzyme A(4-)
  FACoA = fatty acyl-CoA(4-)
  Homologues of Long-chain-fatty-acid--CoA ligase (LOC_OS12G07110.1) = any of NNU_04096-RA, NNU_24309-RA

Members (2): NNU_04096-RA, NNU_24309-RA